Gluconeogenesis in Sulfuriferula nivalis

Class: Carbohydrate biosynthesis. Proteins placed by automatic annotation (unreviewed entries).

Member: pyruvate, water dikinase (EC 2.7.9.2). Genes: ppsA (SFSGTM_17140, A0A809RHA0)
  pyruvate + ATP + H2O = phosphoenolpyruvate + AMP + phosphate + 2 H(+) [RHEA:11364]
Member: glucose-6-phosphate isomerase (EC 5.3.1.9). Genes: pgi (SFSGTM_09600, A0A809S8I8), pgi (SFSGTM_15350, A0A809SDT0)
  alpha-D-glucose 6-phosphate = beta-D-fructose 6-phosphate [RHEA:11816]
Member: triose-phosphate isomerase (EC 5.3.1.1). Genes: tpiA (SFSGTM_25300, A0A809SAS3)
  D-glyceraldehyde 3-phosphate = dihydroxyacetone phosphate [RHEA:18585]
